Biotin biosynthesis in Cellulophaga algicola DSM 14237

Class: Cofactor biosynthesis. Proteins placed by automatic annotation (unreviewed entries).

Sub-pathway: 7,8-diaminononanoate from 8-amino-7-oxononanoate (SAM route)
Step 1 of 1: adenosylmethionine--8-amino-7-oxononanoate transaminase (EC 2.6.1.62). Genes: bioA (Celal_1104, E6X5R1)
  (8S)-8-amino-7-oxononanoate + S-adenosyl-L-methionine = S-adenosyl-4-methylsulfanyl-2-oxobutanoate + (7R,8S)-7,8-diammoniononanoate [RHEA:16861]

Sub-pathway: biotin from 7,8-diaminononanoate
Step 1 of 2: dethiobiotin synthase (EC 6.3.3.3). Genes: bioD (Celal_1106, E6X5R2)
  (7R,8S)-7,8-diammoniononanoate + CO2 + ATP = (4R,5S)-dethiobiotin + ADP + phosphate + 3 H(+) [RHEA:15805]
Step 2 of 2: biotin synthase (EC 2.8.1.6). Genes: bioB (Celal_1100, E6X5Q7)
  (4R,5S)-dethiobiotin + (sulfur carrier)-SH + 2 reduced [2Fe-2S]-[ferredoxin] + 2 S-adenosyl-L-methionine = (sulfur carrier)-H + biotin + 2 5'-deoxyadenosine + 2 L-methionine + 2 oxidized [2Fe-2S]-[ferredoxin] [RHEA:22060]
